7,8-dihydroneopterin triphosphate biosynthesis in Acanthochromis polyacanthus

Class: Cofactor biosynthesis. Proteins placed by automatic annotation (unreviewed entries).

Sub-pathway: 7,8-dihydroneopterin triphosphate from GTP
Step 1 of 1: GTP cyclohydrolase I (EC 3.5.4.16). Genes: ENSAPOG00000001570.1 (A0A3Q1E9H6), ENSAPOG00000001990.1 (A0A3Q1ED05)
  GTP + H2O = 7,8-dihydroneopterin 3'-triphosphate + formate + H(+) [RHEA:17473]

Not placed at a step:
Other members. Genes: ENSAPOG00000007566.1 (A0A3Q1EMG6)
